AGORA2 Neisseria bacilliformis ATCC BAA 1200: Cell wall biosynthesis
Organism: Neisseria bacilliformis ATCC BAA 1200
31 reactions and 16 genes.
Reactions are grouped by the subsystem they have in other AGORA2 strains.

- N-Acetyl-beta-D-mannosaminyl-1,4-N-acetyl-D- glucosaminyldiphosphoundecaprenol + 45 CDPglycerol <=> 45 CMP + 45 proton + Prenol-45n teichoic acid in the cytoplasm. CDP-glycerol polyglycerophosphate glycerophosphotransferase, encoded by HMPREF9123_RS01660 and unknown gene. MetaNetX MNXR28650.
- Acetyl-CoA + D-Glucosamine 1-phosphate => N-Acetyl-D-glucosamine 1-phosphate + Coenzyme A + proton in the cytoplasm. glucosamine-1-phosphate N-acetyltransferase (EC 2.3.1.157), encoded by HMPREF9123_RS10305 and HMPREF9123_RS10305. MetaNetX MNXR2417.
- ATP + Ammonium + Undecaprenyl-diphospho-N-acetylmuramoyl-(N-acetylglucosamine)-L-alanyl-D-glutamyl-L-lysyl-D-alanyl-D-alanine => ADP + proton + hydrogenphosphate + Undecaprenyl-diphospho-N-acetylmuramoyl-(N-acetylglucosamine)-L-alanyl-D-glutaminyl-L-lysyl-D-alanyl-D-alanine in the cytoplasm. glutamine synthetase (uaaAgld) (EC 6.3.1.2), encoded by HMPREF9123_RS10205. MetaNetX MNXR83019.
- Glycerol 3-phosphate + fa6coa,Iso-C16:0 CoA Isohexadecanoyl-CoA <=> 1-hexadecanoyl-sn-glycerol 3-phosphate + Coenzyme A in the cytoplasm. Hexadecanoyl(palmitoyl)-glycerol-3-phosphate O-acyltransferase, encoded by HMPREF9123_RS10050 and HMPREF9123_RS00790. MetaNetX MNXR80496.
- D-Glucosamine 1-phosphate <=> D-Glucosamine 6-phosphate in the cytoplasm. phosphoglucosamine mutase (EC 5.4.2.10), encoded by HMPREF9123_RS10995. MetaNetX MNXR4183.
- Glycerol 3-phosphate + Stearoyl-CoA (n-C18:0CoA) => 1-octadecanoyl-sn-glycerol 3-phosphate + Coenzyme A in the cytoplasm. Stearoyl-glycerol-3-phosphate O-acyltransferase, encoded by HMPREF9123_RS00790 and HMPREF9123_RS10050. MetaNetX MNXR92341.
- Glycerol 3-phosphate + Tetradecanoyl-CoA (n-C14:0CoA) <=> 1-tetradecanoyl-sn-glycerol 3-phosphate + Coenzyme A in the cytoplasm. Tetradecanoyl-CoA(myristoyl)-glycerol-3-phosphate O-acyltransferase, encoded by HMPREF9123_RS10050 and HMPREF9123_RS00790. MetaNetX MNXR28660.
- dTDP-4-dehydro-6-deoxy-alpha-D-glucose(2-) => dTDP-4-dehydro-6-deoxy-L-mannose(2-) in the cytoplasm. DTDP-4-Dehydrorhamnose 3, 5-Epimerase (EC 5.1.3.13), encoded by HMPREF9123_RS00575. MetaNetX MNXR74752.
- 24 CDPglycerol + Diglucosyl-1,2 dimyristoylglycerol <=> 24 CMP + 24 proton + Myristoyllipoteichoic acid (n=24), linked, unsubstituted in the cytoplasm. myristoyl-lipoteichoic acid synthesis (n=24), linked, unsubstituted (EC 2.7.8.12), encoded by HMPREF9123_RS01660. MetaNetX MNXR28747.
- 24 CDPglycerol + Diglucosyl-1,2 dipalmitoylglycerol <=> 24 CMP + 24 proton + Palmitoyllipoteichoic acid (n=24), linked, unsubstituted in the cytoplasm. palmitoyl-lipoteichoic acid synthesis (n=24), linked, unsubstituted (EC 2.7.8.12), encoded by HMPREF9123_RS01660. MetaNetX MNXR28746.
- 24 CDPglycerol + Diglucosyl-1,2 distearoylglycerol <=> 24 CMP + 24 proton + Stearoyllipoteichoic acid (n=24), linked, unsubstituted in the cytoplasm. stearoyl-lipoteichoic acid synthesis (n=24), linked, unsubstituted (EC 2.7.8.12), encoded by HMPREF9123_RS01660. MetaNetX MNXR28748.
- 24 CDPglycerol + Diglucosyl-1,2 dianteisopentadecanoylglycerol <=> Anteisopentadecanoyllipoteichoic acid (n=24), linked, unsubstituted + 24 CMP + 24 proton in the cytoplasm. anteisopentadecanoyl-lipoteichoic acid synthesis (n=24), linked, unsubstituted (EC 2.7.8.12), encoded by HMPREF9123_RS01660. MetaNetX MNXR28753.
- 24 CDPglycerol + Diglucosyl-1,2 dianteisoheptadecanoylglycerol <=> Anteisoheptadecanoyllipoteichoic acid (n=24), linked, unsubstituted + 24 CMP + 24 proton in the cytoplasm. anteisoheptadecanoyl-lipoteichoic acid synthesis (n=24), linked, unsubstituted (EC 2.7.8.12), encoded by HMPREF9123_RS01660. MetaNetX MNXR28750.
- 24 CDPglycerol + Diglucosyl-1,2 diisotetradecanoylglycerol <=> 24 CMP + 24 proton + Isotetradecanoyllipoteichoic acid (n=24), linked, unsubstituted in the cytoplasm. isotetradecanoyl-lipoteichoic acid synthesis (n=24), linked, unsubstituted (EC 2.7.8.12), encoded by HMPREF9123_RS01660. MetaNetX MNXR28751.
- 24 CDPglycerol + Diglucosyl-1,2 diisopentadecanoylglycerol <=> 24 CMP + 24 proton + Isopentadecanoyllipoteichoic acid (n=24), linked, unsubstituted in the cytoplasm. isopentadecanoyl-lipoteichoic acid synthesis (n=24), linked, unsubstituted (EC 2.7.8.12), encoded by HMPREF9123_RS01660. MetaNetX MNXR28752.
- 24 CDPglycerol + Diglucosyl-1,2 diisohexadecanoylglycerol <=> 24 CMP + 24 proton + Isohexadecanoyllipoteichoic acid (n=24), linked, unsubstituted in the cytoplasm. isohexadecanoyl-lipoteichoic acid synthesis (n=24), linked, unsubstituted (EC 2.7.8.12), encoded by HMPREF9123_RS01660. MetaNetX MNXR28754.
- 24 CDPglycerol + Diglucosyl-1,2 diisoheptadecanoylglycerol <=> 24 CMP + 24 proton + Isoheptadecanoyllipoteichoic acid (n=24), linked, unsubstituted in the cytoplasm. isoheptadecanoyl-lipoteichoic acid synthesis (n=24), linked, unsubstituted (EC 2.7.8.12), encoded by HMPREF9123_RS01660. MetaNetX MNXR28749.
- proton + Nicotinamide adenine dinucleotide phosphate - reduced + UDP-N-acetyl-3-O-(1-carboxyvinyl)-D-glucosamine => Nicotinamide adenine dinucleotide phosphate + UDP-N-acetylmuramate in the cytoplasm. UDP-N-acetylenolpyruvoylglucosamine reductase (EC 1.1.1.158), encoded by HMPREF9123_RS10150. MetaNetX MNXR55988.
- L-alanine + ATP + UDP-N-acetylmuramate => ADP + proton + hydrogenphosphate + UDP-N-acetylmuramoyl-L-alanine in the cytoplasm. UDP-N-acetylmuramoyl-L-alanine synthetase (EC 6.3.2.8), encoded by HMPREF9123_RS03500. MetaNetX MNXR55986.
- ATP + D-Glutamate + UDP-N-acetylmuramoyl-L-alanine => ADP + proton + hydrogenphosphate + UDP-N-acetylmuramoyl-L-alanyl-D-glutamate in the cytoplasm. UDP-N-acetylmuramoyl-L-alanyl-D-glutamate synthetase (EC 6.3.2.9), encoded by HMPREF9123_RS03480. MetaNetX MNXR5205.
- meso-2,6-Diaminoheptanedioate + ATP + UDP-N-acetylmuramoyl-L-alanyl-D-glutamate => ADP + proton + hydrogenphosphate + UDP-N-acetylmuramoyl-L-alanyl-D-gamma-glutamyl-meso-2,6-diaminopimelate in the cytoplasm. UDP-N-acetylmuramoyl-L-alanyl-D-glutamyl-meso-2,6-diaminopimelate synthetase (EC 6.3.2.13), encoded by HMPREF9123_RS03440. MetaNetX MNXR5186.
- D-Alanyl-D-alanine + ATP + UDP-N-acetylmuramoyl-L-alanyl-D-gamma-glutamyl-meso-2,6-diaminopimelate => ADP + proton + hydrogenphosphate + UDP-N-acetylmuramoyl-L-alanyl-D-glutamyl-meso-2,6-diaminopimeloyl-D-alanyl-D-alanine in the cytoplasm. UDP-N-acetylmuramoyl-L-alanyl-D-glutamyl-meso-2,6-diaminopimeloyl-D-alanyl-D-alanine synthetase (EC 6.3.2.15), no gene assigned. MetaNetX MNXR5251.
- Undecaprenyl phosphate + UDP-N-acetylmuramoyl-L-alanyl-D-glutamyl-meso-2,6-diaminopimeloyl-D-alanyl-D-alanine => Undecaprenyl-diphospho-N-acetylmuramoyl-L-alanyl-D-glutamyl-meso-2,6-diaminopimeloyl-D-alanyl-D-alanine + UMP in the cytoplasm. phospho-N-acetylmuramoyl-pentapeptide-transferase (meso-2,6-diaminopimelate) (EC 2.7.8.13), encoded by HMPREF9123_RS03465. MetaNetX MNXR4101.
- UDP-N-acetyl-alpha-D-glucosamine(2-) + Undecaprenyl-diphospho-N-acetylmuramoyl-L-alanyl-D-glutamyl-meso-2,6-diaminopimeloyl-D-alanyl-D-alanine => proton + Undecaprenyl-diphospho-N-acetylmuramoyl-(N-acetylglucosamine)-L-ala-D-glu-meso-2,6-diaminopimeloyl-D-ala-D-ala + UDP in the cytoplasm. UDP-N-acetylglucosamine-N-acetylmuramyl-(pentapeptide)pyrophosphoryl-undecaprenol N-acetylglucosamine transferase (EC 2.4.1.227), encoded by HMPREF9123_RS03495. MetaNetX MNXR55985.
- ATP + Ammonium + Undecaprenyl-diphospho-N-acetylmuramoyl-(N-acetylglucosamine)-L-ala-D-glu-meso-2,6-diaminopimeloyl-D-ala-D-ala => ADP + proton + hydrogenphosphate + Undecaprenyl-diphospho-N-acetylmuramoyl-(N-acetylglucosamine)-L-alanyl-D-glutaminyl-meso-2,6-diaminopimeloyl-D-alanyl-D-alanine in the cytoplasm. glutamine synthetase (uaagmda) (EC 6.3.1.2), encoded by HMPREF9123_RS10205. MetaNetX MNXR83021.
- Peptidoglycan polymer (n-1 subunits) + proton + Undecaprenyl-diphospho-N-acetylmuramoyl-(N-acetylglucosamine)-L-ala-D-glu-meso-2,6-diaminopimeloyl-D-ala-D-ala => Peptidoglycan polymer (n subunits) + Carbon dioxide + Undecaprenyl diphosphate in the cytoplasm. Peptidoglycan subunit synthesis, encoded by HMPREF9123_RS10525. MetaNetX MNXR67415.
- Water + Undecaprenyl diphosphate => proton + hydrogenphosphate + Undecaprenyl phosphate in the cytoplasm. undecaprenyl-diphosphatase (EC 3.6.1.27), encoded by HMPREF9123_RS07505. MetaNetX MNXR55989.
- UDP-N-acetylmuramoyl-L-alanyl-gamma-D-glutamyl-L-lysyl-D-alanyl-D-alanine + Undecaprenyl phosphate => Undecaprenyl-diphospho-N-acetylmuramoyl-L-alanyl-gamma-D-glutamyl-L-lysyl-D-alanyl-D-alanine + UMP in the cytoplasm. phospho-N-acetylmuramoyl-pentapeptide-transferase (gamma-glutamate) (EC 2.7.8.13), encoded by HMPREF9123_RS03465. MetaNetX MNXR55822.
- Undecaprenyl-diphospho-N-acetylmuramoyl-L-alanyl-gamma-D-glutamyl-L-lysyl-D-alanyl-D-alanine + UDP-N-acetyl-alpha-D-glucosamine(2-) => proton + Undecaprenyl-diphospho-N-acetylmuramoyl-(N-acetylglucosamine)-L-alanyl-gamma-D-glutamyl-L-lysyl-D-alanyl-D-alanine + UDP in the cytoplasm. UDP-N-acetylglucosamine-N-acetylmuramyl-(pentapeptide)pyrophosphoryl-undecaprenol N-acetylglucosamine transferase (EC 2.4.1.227), encoded by HMPREF9123_RS03495. MetaNetX MNXR55984.
- ATP + Ammonium + Undecaprenyl-diphospho-N-acetylmuramoyl-(N-acetylglucosamine)-L-alanyl-gamma-D-glutamyl-L-lysyl-D-alanyl-D-alanine => ADP + proton + hydrogenphosphate + Undecaprenyl-diphospho-N-acetylmuramoyl-(N-acetylglucosamine)-L-alanyl-D-isoglutaminyl-L-lysyl-D-alanyl-D-alanine in the cytoplasm. glutamine synthetase (uaaGgla) (EC 6.3.1.2), encoded by HMPREF9123_RS10205. MetaNetX MNXR83020.
- Farnesyl diphosphate + 8 Isopentenyl diphosphate => 8 Diphosphate + Undecaprenyl diphosphate in the cytoplasm. Undecaprenyl diphosphate synthase (EC 2.5.1.31), encoded by HMPREF9123_RS04660. MetaNetX MNXR55990.